Arginine biosynthesis - Brevibacillus brevis
KEGG pathway bbe00220
Organism: Brevibacillus brevis (Prokaryotes > Bacteria > Bacilli > Brevibacillus)
Genes are placed on KEGG's reference pathway by orthology. The organism may not use every step.
Class: Metabolism > Amino acid metabolism

Ornithine biosynthesis, glutamate => ornithine (module M00028, complete in this genome):
1. L-Glutamate => N-Acetyl-L-glutamate. Acetyl-CoA + L-Glutamate <=> CoA + N-Acetyl-L-glutamate (R00259, EC 2.3.1.1). Catalysed by amino-acid N-acetyltransferase: BBR47_43700.
2. N-Acetyl-L-glutamate => N-Acetyl-L-glutamate 5-phosphate. ATP + N-Acetyl-L-glutamate <=> ADP + N-Acetyl-L-glutamate 5-phosphate (R02649, EC 2.7.2.8). Catalysed by acetylglutamate kinase: argB (BBR47_53020).
3. N-Acetyl-L-glutamate 5-phosphate => N-Acetyl-L-glutamate 5-semialdehyde. N-Acetyl-L-glutamate 5-semialdehyde + Orthophosphate + NADP+ <=> N-Acetyl-L-glutamate 5-phosphate + NADPH + H+ (R03443, EC 1.2.1.38). Catalysed by N-acetyl-gamma-glutamyl-phosphate reductase: argC (BBR47_53030).
4. N-Acetyl-L-glutamate 5-semialdehyde => N-Acetylornithine. N-Acetylornithine + 2-Oxoglutarate <=> N-Acetyl-L-glutamate 5-semialdehyde + L-Glutamate (R02283, EC 2.6.1.11). Catalysed by acetylornithine/N-succinyldiaminopimelate aminotransferase: dapC (BBR47_39100), argD (BBR47_53010).
5. N-Acetylornithine => L-Ornithine. N-Acetylornithine + H2O <=> Acetate + L-Ornithine (R00669, EC 3.5.1.16). Catalysed by acetylornithine deacetylase: argE (BBR47_20960), BBR47_42340.

Arginine biosynthesis, ornithine => arginine (module M00844, complete in this genome):
1. Carbamoyl phosphate + L-Ornithine => L-Citrulline. Carbamoyl phosphate + L-Ornithine <=> Orthophosphate + L-Citrulline (R01398, EC 2.1.3.3). Catalysed by ornithine carbamoyltransferase: argF (BBR47_52980).
2. L-Citrulline + L-Aspartate => N-(L-Arginino)succinate. ATP + L-Citrulline + L-Aspartate <=> AMP + Diphosphate + N-(L-Arginino)succinate (R01954, EC 6.3.4.5). Catalysed by argininosuccinate synthase: argG (BBR47_52920).
3. N-(L-Arginino)succinate => L-Arginine + Fumarate. N-(L-Arginino)succinate <=> Fumarate + L-Arginine (R01086, EC 4.3.2.1). Catalysed by argininosuccinate lyase: BBR47_45250, BBR47_51920, argH (BBR47_52910).

Ornithine-ammonia cycle (module M00978, partly present):
1. Ammonia => L-Glutamine. ATP + L-Glutamate + Ammonia <=> ADP + Orthophosphate + L-Glutamine (R00253, EC 6.3.1.2). Catalysed by glutamine synthetase: glnA (BBR47_33530), BBR47_49250.
2. L-Glutamine => Carbamoyl phosphate. 2 ATP + L-Glutamine + HCO3- + H2O <=> 2 ADP + Orthophosphate + L-Glutamate + Carbamoyl phosphate (R00575, EC 6.3.5.5). Catalysed by carbamoyl-phosphate synthase large subunit: pyrAB (BBR47_37710), BBR47_42440, carB (BBR47_52990); carbamoyl-phosphate synthase small subunit: pyrAA (BBR47_37720), carA (BBR47_53000).
3. Carbamoyl phosphate => L-Citrulline. Reaction R01398 (argF), as in step 1 of module M00844.
4. L-Citrulline => N-(L-Arginino)succinate. Reaction R01954 (argG), as in step 2 of module M00844.
5. N-(L-Arginino)succinate => L-Arginine. Reaction R01086 (BBR47_45250, BBR47_51920, argH), as in step 3 of module M00844.
6. L-Arginine => CO2 + Ammonia. Reaction R13308. No gene is listed for this step.

Further reactions:
* N-Acetyl-L-citrulline => L-Citrulline. N-Acetyl-L-citrulline + H2O <=> Acetate + L-Citrulline (R09107, EC 3.5.1.16). Catalysed by acetylornithine deacetylase: argE, BBR47_42340.
* L-Arginine => L-Ornithine + Urea. L-Arginine + H2O <=> L-Ornithine + Urea (R00551, EC 3.5.3.1). Catalysed by arginase: rocF (BBR47_02630), BBR47_03870.
* L-Glutamate <=> Ammonia. L-Glutamate + NAD+ + H2O <=> 2-Oxoglutarate + Ammonia + NADH + H+ (R00243, EC 1.4.1.2). Catalysed by glutamate dehydrogenase: gdhA (BBR47_08520), gdhA (BBR47_24340).
* Ammonia <=> Carbamoyl phosphate. ATP + Ammonia + HCO3- <=> ADP + Carbamoyl phosphate + H2O (R00150, EC 2.7.2.2). Catalysed by carbamate kinase: BBR47_45090.
* L-Arginine <=> L-Citrulline. 2 L-Arginine + 3 Reduced flavodoxin + 4 Oxygen <=> 2 L-Citrulline + 2 Nitric oxide + 3 Oxidized flavodoxin + 4 H2O (R11711, EC 1.14.14.47). Catalysed by nitric-oxide synthase, bacterial: nos (BBR47_57280).
* L-Glutamine => Ammonia. L-Glutamine + H2O <=> L-Glutamate + Ammonia (R00256, EC 3.5.1.2, 6.3.5.5). Catalysed by glutaminase: ylaM (BBR47_22510), glsA (BBR47_27390); carbamoyl-phosphate synthase large subunit: pyrAB, BBR47_42440, carB; carbamoyl-phosphate synthase small subunit: pyrAA, carA; phosphoribosylformylglycinamidine synthase subunit PurQ / glutaminase: purQ (BBR47_05990).

Modules complete in this genome:
* Ornithine biosynthesis, glutamate => ornithine (M00028)
* Arginine biosynthesis, ornithine => arginine (M00844)
